One subsystem of AGORA2 Rubeoparvulum massiliense DSM 100479, a genome-scale metabolic model of Rubeoparvulum massiliense DSM 100479, version 2.01: 8 reactions and 8 genes.

1. 5-Nucleotidase (IMP), EC 3.1.3.5, 3.1.3.99
   Water + IMP => Inosine + hydrogenphosphate  (cytosol)
   Genes: (BN1691_RS11525 or BN1691_RS11830 or BN1691_RS13795) or BN1691_RS13450
   Rhea 27721; KEGG R01126; MetaNetX MNXR102030

2. Purine-Nucleoside Phosphorylase (Inosine), EC 2.4.2.1, 2.4.2.15
   Inosine + hydrogenphosphate <=> Hypoxanthine + alpha-D-Ribose 1-phosphate  (cytosol)
   Genes: BN1691_RS10720 or BN1691_RS10725
   Rhea 27649; KEGG R01863; MetaNetX MNXR103347

3. Purine-Nucleoside Phosphorylase (Deoxyinosine), EC 2.4.2.1, 2.4.2.4
   Deoxyinosine + hydrogenphosphate <=> 2-Deoxy-D-ribose 1-phosphate + Hypoxanthine  (cytosol)
   Genes: BN1691_RS10720 or BN1691_RS10725
   Rhea 27753; KEGG R02748; MetaNetX MNXR103348

4. Purine-Nucleoside Phosphorylase (Deoxyadenosine), EC 2.4.2.1
   2-deoxyadenosine + hydrogenphosphate <=> 2-Deoxy-D-ribose 1-phosphate + Adenine  (cytosol)
   Genes: BN1691_RS10720 or BN1691_RS10725
   Rhea 27745; KEGG R02557; MetaNetX MNXR103344

5. Purine-Nucleoside Phosphorylase (Deoxyguanosine), EC 2.4.2.1, 2.4.2.4
   Deoxyguanosine + hydrogenphosphate <=> 2-Deoxy-D-ribose 1-phosphate + Guanine  (cytosol)
   Genes: BN1691_RS10725 or BN1691_RS10720
   Rhea 27741; KEGG R01969; MetaNetX MNXR103346

6. Purine-Nucleoside Phosphorylase (Guanosine), EC 2.4.2.1, 2.4.2.15
   Guanosine + hydrogenphosphate <=> Guanine + alpha-D-Ribose 1-phosphate  (cytosol)
   Genes: BN1691_RS10725 or BN1691_RS10720
   Rhea 13236; KEGG R02147; MetaNetX MNXR103345

7. Xanthine phosphoribosyltransferase, reversible, EC 2.4.2.22, 2.4.2.8
   Diphosphate + Xanthosine 5-phosphate <=> 5-Phospho-alpha-D-ribose 1-diphosphate + Xanthine  (cytosol)
   Genes: BN1691_RS09440
   MetaNetX MNXR70076

8. Guanosine 5-Triphosphate Pyrophosphohydrolase, EC 3.6.1.19
   GTP + Water => GMP + proton + Diphosphate  (cytosol)
   Genes: BN1691_RS05120
   MetaNetX MNXR3897

Genes: BN1691_RS11525, BN1691_RS11830, BN1691_RS13795, BN1691_RS13450, BN1691_RS10720, BN1691_RS10725, BN1691_RS09440, BN1691_RS05120

Subsystem: Purine catabolism